Pathway: Cationic antimicrobial peptide (CAMP) resistance - Thiohalobacter thiocyanaticus
KEGG pathway ttc01503
Organism: Thiohalobacter thiocyanaticus (Prokaryotes > Bacteria > other Gammaproteobacteria > Thiohalobacter)
Projected from a reference pathway through KEGG orthologs, so not all of it need apply to this organism.
Class: Human Diseases > Drug resistance: antimicrobial

Interactions and regulation (reference wiring, genes placed by orthology):
* C18G peptide activates FOKN1_0398 [phoQ].
* FOKN1_0398 [phoQ] activates FOKN1_0397 [phoP].
* FOKN1_1745 [acrA]/FOKN1_0146 [acrA]/FOKN1_0700 [acrA] binds FOKN1_1746 [acrB]/FOKN1_0147 [acrB].
* The complex of FOKN1_1745 [acrA]/FOKN1_0146 [acrA]/FOKN1_0700 [acrA] + FOKN1_1746 [acrB]/FOKN1_0147 [acrB] binds FOKN1_0619 [tolC].
* FOKN1_2068 [lpxA] activates KDO2-lipid A.

Genes:
* FOKN1_0398: putative histidine kinase [K07637; EC 2.7.13.3]
* FOKN1_0397: two-component system regulatory protein [K07660]
* FOKN1_2501: N-acetylmuramoyl-L-alanine amidase [K01448; EC 3.5.1.28]
* FOKN1_1064: trypsin-like serine proteases [K04771; EC 3.4.21.107]
* FOKN1_0370: thiol:disulfide interchange protein [K03673; EC 1.8.4.15]
* FOKN1_1745: efflux transporter [K03585]
* FOKN1_0146: transporter [K03585]
* FOKN1_0700: uncharacterized protein [K03585]
* FOKN1_1746: cation/multidrug efflux pump [K18138]
* FOKN1_0147: cation/multidrug efflux pump [K18138]
* FOKN1_0619: uncharacterized protein [K12340]
* FOKN1_2068: acyl-(acyl-carrier-protein)-UDP-N-acetylglucosamine O-acyltransferase [K00677; EC 2.3.1.129]
